Menaquinone biosynthesis in Fructobacillus americanaquae KI3 B9

Genome GCF_024029775.1 (Bacilli); 2 of 12 orthologous groups present.

- MenH, 2-succinyl-6-hydroxy-2,4-cyclohexadiene-1-carboxylate synthase (COG0596; EC 4.2.99.20): M3M36_RS01495 (WP_252774103.1, 262 aa)
- MtnN, Futalosine hydrolase (COG0775; EC 3.2.2.26): M3M36_RS06590 (WP_252773778.1, 225 aa)
Not found in this genome: MenF (COG1169), MenD (COG1165), MenC (COG1441), MenE/FadK (COG0318), MenB (COG0447), FadM (COG0824), MenA (COG1575), MqnA (COG1427), Add (COG1816), MqnD (COG2107)
